# Araip.8V58J targets

Organism: Arachis ipaensis
Source: PlantRegMap
Method: promoter scan with the factor's binding motif, no further support

Genes with the motif in their promoter (448):
Araip.4G5WD, Araip.I97MI, Araip.25JZH, Araip.AF6YY, Araip.YLJ2W, Araip.Q9Z8Q, Araip.M110L, Araip.W9PGB, Araip.0JG73, Araip.Z9F92, Araip.H5SJ3, Araip.A1KWI, Araip.20KB9, Araip.5CF12, Araip.30RSE, Araip.9X6RU, Araip.TZV58, Araip.YW6X3, Araip.N7CIC, Araip.P259V, Araip.U790X, Araip.171V2, Araip.V8DA0, Araip.TSY02, Araip.4U4XM,
Araip.YA7F6, Araip.1D62I, Araip.KS22Y, Araip.ZC6BA, Araip.3S40C, Araip.C2LD6, Araip.X33WA, Araip.P7AP6, Araip.120AI, Araip.N1YB8, Araip.I9EB2, Araip.AE0WJ, Araip.S1T39, Araip.Z8IWW, Araip.0Q7KJ, Araip.U2HVB, Araip.4K5WD, Araip.9D23M, Araip.F7QJH, Araip.US434, Araip.Y3AQR, Araip.N65BG, Araip.716ZS, Araip.H93F8, Araip.NDG6B,
Araip.GY7YM, Araip.ZQ4EG, Araip.AZY3Q, Araip.PG4ID, Araip.BC5UQ, Araip.084F0, Araip.N29PU, Araip.K7Y13, Araip.WT5FG, Araip.U9F5Y, Araip.S4DZJ, Araip.WT6N0, Araip.FA04N, Araip.1XD1R, Araip.H7369, Araip.M1BGP, Araip.NQM40, Araip.8T2GL, Araip.7FD9Q, Araip.GYE3T, Araip.99Z5P, Araip.6W578, Araip.E3Z66, Araip.Q80I5, Araip.Z6V79,
Araip.5S7ST, Araip.W0CBZ, Araip.966VL, Araip.VZ1YZ, Araip.WT4S8, Araip.4LB6F, Araip.0BK05, Araip.Z1MSF, Araip.Z84HF, Araip.YZ1QY, Araip.RN5HV, Araip.8K7GD, Araip.XQ139, Araip.KNC8H, Araip.DE158, Araip.ZR190, Araip.L18PL, Araip.9P41G, Araip.MHZ9E, Araip.2Y26M, Araip.TA6ZH, Araip.34BLL, Araip.E4L3Y, Araip.NL2P7, Araip.YQ8CF,
Araip.H2Q5S, Araip.0P1TA, Araip.9FT0W, Araip.IY2B6, Araip.4A1AY, Araip.290IE, Araip.U8L9S, Araip.0EQ2M, Araip.TB7JS, Araip.X6ZKJ, Araip.672NX, Araip.4AW6Y, Araip.2Z6B5, Araip.8X2JQ, Araip.2G9X0, Araip.23W53, Araip.LFA21, Araip.Q1JY0, Araip.25V4H, Araip.WU1YN, Araip.ZKH0K, Araip.49NDK, Araip.LN4NS, Araip.SP6LR, Araip.3EG5Y,
Araip.3Q6B2, Araip.10Z3T, Araip.GM19P, Araip.1Z559, Araip.1XA06, Araip.VK8Q1, Araip.M1C18, Araip.47YQM, Araip.FM8TA, Araip.ZS1TK, Araip.89ZIQ, Araip.N5Q83, Araip.3UW0X, Araip.UD537, Araip.MBN8Q, Araip.7N6M4, Araip.VTG84, Araip.P6F12, Araip.21FYY, Araip.GR4PI, Araip.ZUI4X, Araip.HYB44, Araip.BR458, Araip.D2TDV, Araip.KF1UM,
Araip.0NG6C, Araip.6CU5V, Araip.PJ5UL, Araip.X0CNX, Araip.QSR4J, Araip.4E806, Araip.S8ZYE, Araip.TB7YD, Araip.U3BVR, Araip.YBY9J, Araip.F38BK, Araip.HJY1Y, Araip.K6CZL, Araip.HCZ4N, Araip.7I42N, Araip.G6ITY, Araip.Q8IP9, Araip.R8B13, Araip.Q720A, Araip.49UPF, Araip.4D0PQ, Araip.AKG7U, Araip.A8ZT6, Araip.4M5PN, Araip.RRB3U,
Araip.57Z7B, Araip.D8NFL, Araip.Q60T9, Araip.423MS, Araip.A1JKF, Araip.8Z3DS, Araip.HUA7A, Araip.DF82N, Araip.EMD23, Araip.CY9ZA, Araip.875KU, Araip.4M6FA, Araip.XV19H, Araip.IS5C9, Araip.NH0MF, Araip.L1QAC, Araip.XS01N, Araip.Z7RKA, Araip.G7SB0, Araip.R8WCI, Araip.WB7ML, Araip.G25FJ, Araip.ZTD1S, Araip.SM7N6, Araip.UQL24,
Araip.F4XW3, Araip.N24RQ, Araip.WG7BV, Araip.Y6RP6, Araip.HV372, Araip.Z7XRR, Araip.WCD75, Araip.UE4FG, Araip.C7IY0, Araip.30IMT, Araip.WB4KA, Araip.ZM2RF, Araip.Q2VVS, Araip.CV8WE, Araip.Y0MZZ, Araip.76SQX, Araip.6453M, Araip.9P5VU, Araip.684NP, Araip.F92YW, Araip.U4ARZ, Araip.J9D4H, Araip.8LT3N, Araip.EKX6Q, Araip.1UU38,
Araip.L9MEB, Araip.Y8SSF, Araip.S5WSZ, Araip.RWR8N, Araip.L9C7G, Araip.WXT88, Araip.MZ8WE, Araip.F83ZB, Araip.L2TJM, Araip.6D4E5, Araip.EL948, Araip.J8PXF, Araip.I7MQ5, Araip.3Y4ST, Araip.MC1F8, Araip.BBT8B, Araip.FXA4L, Araip.387TH, Araip.MR3NT, Araip.UZ575, Araip.B5GI2, Araip.68T27, Araip.SD5PB, Araip.U20S9, Araip.D7MXM,
Araip.Q86TI, Araip.7VA2Q, Araip.RX7L4, Araip.FDR3N, Araip.YJ8PR, Araip.LVP0T, Araip.XR7FV, Araip.70XBK, Araip.2W2W2, Araip.K4HRJ, Araip.7ML0Y, Araip.77UV5, Araip.WB2RE, Araip.HX0ZU, Araip.CJ7IG, Araip.31NKT, Araip.9XP6W, Araip.ZW937, Araip.M3VE3, Araip.68F0J, Araip.E8C38, Araip.S7RPZ, Araip.Q61IU, Araip.X7A0B, Araip.S8T2N,
Araip.ZZ77A, Araip.2CW53, Araip.4XN1X, Araip.UGN58, Araip.W7HLW, Araip.C1AU5, Araip.AN70B, Araip.T0CWL, Araip.4UB04, Araip.6QL42, Araip.G57K6, Araip.50LES, Araip.7A2YJ, Araip.6GD3B, Araip.A0ZLD, Araip.LDA8W, Araip.L5SS4, Araip.K4AYE, Araip.LC32Z, Araip.L8U0E, Araip.0Q45N, Araip.L2NS0, Araip.3D5V7, Araip.N4DKX, Araip.H16LL,
Araip.KJN39, Araip.AY1EZ, Araip.Z2HWS, Araip.ZE76C, Araip.J7VEI, Araip.UEU20, Araip.P3KIR, Araip.C25JN, Araip.BJ0L7, Araip.RH9HK, Araip.QT4UB, Araip.58W0H, Araip.8WT36, Araip.PZB7W, Araip.X1KN4, Araip.CE360, Araip.LYC47, Araip.WK3TY, Araip.E7P28, Araip.44W72, Araip.2R0NU, Araip.I5MUZ, Araip.L5QI4, Araip.VJ265, Araip.62N14,
Araip.LC581, Araip.ASA8F, Araip.HXU7B, Araip.8DK4U, Araip.5N3P6, Araip.RT6FK, Araip.YCV0F, Araip.98IAS, Araip.AH9LJ, Araip.UN3P4, Araip.BL33W, Araip.FIR5R, Araip.DLK56, Araip.6M1AT, Araip.23PL5, Araip.E19VN, Araip.KC908, Araip.X4LX7, Araip.2N8DS, Araip.4GV9R, Araip.WRA68, Araip.3P4I4, Araip.Z69I3, Araip.KRG6B, Araip.KIM23,
Araip.ID2FX, Araip.J8V1R, Araip.QJ6DW, Araip.PTN9R, Araip.VN23T, Araip.3B8UB, Araip.6F677, Araip.T0HC2, Araip.VL1E0, Araip.81CQ3, Araip.68E16, Araip.1D913, Araip.86AI0, Araip.EV6KP, Araip.JC0HP, Araip.P6QXX, Araip.K9V18, Araip.RZ75Q, Araip.MXE66, Araip.BUM43, Araip.Z4N27, Araip.B8VKR, Araip.WT991, Araip.G7KNF, Araip.E9N7G,
Araip.CAU9S, Araip.291XB, Araip.H69NS, Araip.B3EM1, Araip.JWW8T, Araip.F6CCL, Araip.IQ4XK, Araip.V5LZJ, Araip.LE8M8, Araip.J6D06, Araip.NW7GZ, Araip.ZF3TB, Araip.1Q0K1, Araip.R12WQ, Araip.VYK9W, Araip.53ZF4, Araip.ZGD89, Araip.RYM7Z, Araip.HB5LK, Araip.P20NI, Araip.IAV9N, Araip.DBI2P, Araip.I1KV0, Araip.E0NCA, Araip.UI5T6,
Araip.J80Z6, Araip.KAK5N, Araip.0DI0L, Araip.1MI2Q, Araip.NR3WR, Araip.IA10F, Araip.Y25J6, Araip.N5BF8, Araip.SM9HN, Araip.FZ9YP, Araip.8R3T0, Araip.JRY9B, Araip.M6WUW, Araip.NC8WJ, Araip.NR6XA, Araip.29THL, Araip.Y4R4W, Araip.16Y1B, Araip.551RZ, Araip.PW566, Araip.D04FW, Araip.65JLD, Araip.E5HYY, Araip.8GS1G, Araip.HW8PR,
Araip.P6LSC, Araip.5S543, Araip.R5H9Z, Araip.SIT0P, Araip.BNX3S, Araip.S4YY2, Araip.K02WH, Araip.C24M3, Araip.Q7EYZ, Araip.G4FYK, Araip.37FC1, Araip.LY4YJ, Araip.XJM91, Araip.PGB0K, Araip.BYF4T, Araip.0V1I2, Araip.26HJE, Araip.CSD26, Araip.VKM7L, Araip.ZN7TD, Araip.VGJ9R, Araip.AIB2W, Araip.FUG1X
